EMBL GEMs Renibacterium salmoninarum ATCC 33209: Reactions with no subsystem
Organism: Renibacterium salmoninarum ATCC 33209
17 reactions and 10 genes.

- L-Homocysteine + L-Serine → H2O + L Cystathionine in the cytosol. Cystathionine b synthase, no gene assigned.
- H2O + L Cystathionine → 2-Oxobutanoate + L-Cysteine + Ammonium in the cytosol. Cystathionine g lyase, encoded by WP_012246527.1.
- 2 Reduced glutathione + S-Sulfo-L-cysteine ⇌ L-Cysteine + Oxidized glutathione + H+ + Sulfite in the cytosol. SCYSSL, no gene assigned.
- 0.000215957 10-Formyltetrahydrofolate + 0.497466 L-Alanine + 0.000215957 S-Adenosyl-L-methionine + 0.286451 L-Arginine + 0.233442 L-Asparagine + 0.233442 L-Aspartate + 52.4155 ATP + 0.00504062 Calcium + 0.00504062 Chloride + 0.000557809 CoA + 9.68419e-05 Co2+ + 0.129292 CTP + 0.000686609 Cu2+ + 0.0886878 L-Cysteine + 0.0253397 DATP + 0.0261638 DCTP + 0.0261638 DGTP + 0.0253397 DTTP + 0.000215957 FAD + 0.00650293 Fe2+ + 0.00756142 Fe3+ + 0.254849 L-Glutamine + 0.254849 L-Glutamate + 0.59329 Glycine + 0.208303 GTP + 47.0666 H2O + 0.0917461 L-Histidine + 0.281354 L-Isoleucine + 0.189029 Potassium + 0.436303 L-Leucine + 0.332324 L-Lysine + 0.148832 L-Methionine + 0.00840103 Magnesium + 0.000215957 5,10-Methylenetetrahydrofolate + 0.000669178 Mn2+ + 9.68419e-05 Menaquinol 8 + 0.00177318 NAD+ + 0.000432883 NADP+ + 0.179414 L-Phenylalanine + 0.214074 L-Proline + 0.000215957 Pyridoxal 5'-phosphate + 0.000215957 Riboflavin + 0.208977 L-Serine + 0.004201 Sulfate + 0.000215957 5,6,7,8-Tetrahydrofolate + 0.000215957 Thiamine diphosphate + 0.245675 L-Threonine + 0.0550478 L-Tryptophan + 0.133541 L-Tyrosine + 0.0968419 Undecaprenyl-diphospho-N-acetylmuramoyl-(N-acetylglucosamine)-L-ala-D-glu-meso-2,6-diaminopimeloyl-D-ala-D-ala + 0.139553 UTP + 0.409798 L-Valine + 0.000330231 Zinc → 52.2462 ADP + 52.2462 H+ + 52.242 Phosphate + 0.749462 Diphosphate in the cytosol. Biomass reaction, no gene assigned.
- (S)-3-Hydroxydodecanoyl-CoA ⇌ H2O + Trans Dodec 2 enoyl CoA in the cytosol. 3 hydroxyacyl CoA dehydratase  3 hydroxydodecanoyl CoA, encoded by WP_012246037.1 or WP_080503821.1.
- Acetoacetyl-CoA + H+ + NADH ⇌ NAD+ + S 3 Hydroxybutyryl CoA in the cytosol. 3 hydroxyacyl CoA dehydrogenase  acetoacetyl CoA, encoded by WP_012246068.1.
- S 3 Hydroxybutyryl CoA ⇌ Crotonoyl-CoA + H2O in the cytosol. 3 hydroxyacyl CoA dehydratase  3 hydroxybutanoyl CoA, encoded by WP_012246037.1 or WP_080503821.1.
- (S)-2-Acetolactate + H+ + NADPH → (R)-2,3-Dihydroxy-3-methylbutanoate + NADP+ in the cytosol. Acetohydroxy acid isomeroreductase (EC 1.1.1.86), encoded by WP_012244474.1.
- 3-Oxohexanoyl-CoA + CoA → Acetyl-CoA + Butanoyl-CoA in the cytosol. 3-ketoacyl-CoA thiolase (EC 2.3.1.9), encoded by WP_012245474.1 or WP_041684688.1.
- 3-Oxooctanoyl-CoA + CoA → Acetyl-CoA + Hexanoyl-CoA (n-C6:0CoA) in the cytosol. 3-ketoacyl-CoA thiolase (EC 2.3.1.9), encoded by WP_012245474.1 or WP_041684688.1.
- 3-Oxodecanoyl-CoA + CoA → Acetyl-CoA + Octanoyl-CoA (n-C8:0CoA) in the cytosol. 3-ketoacyl-CoA thiolase (EC 2.3.1.9), encoded by WP_012245474.1 or WP_041684688.1.
- 3-Oxododecanoyl-CoA + CoA → Acetyl-CoA + Decanoyl-CoA (n-C10:0CoA) in the cytosol. 3-ketoacyl-CoA thiolase (EC 2.3.1.9), encoded by WP_012245474.1 or WP_041684688.1.
- 3-Oxotetradecanoyl-CoA + CoA → Acetyl-CoA + Dodecanoyl-CoA (n-C12:0CoA) in the cytosol. 3-ketoacyl-CoA thiolase (EC 2.3.1.9), encoded by WP_012245474.1 or WP_041684688.1.
- 3-Oxohexadecanoyl-CoA + CoA → Acetyl-CoA + Tetradecanoyl-CoA (n-C14:0CoA) in the cytosol. 3-ketoacyl-CoA thiolase (EC 2.3.1.9), encoded by WP_012245474.1 or WP_041684688.1.
- D-Glucosamine 6-phosphate → D-Glucosamine 1-phosphate in the cytosol. Phosphoglucosamine mutase (EC 5.4.2.10), no gene assigned.
- 3-Phospho-D-glycerate ⇌ D-Glycerate 2-phosphate in the cytosol. Phosphoglycerate mutase (EC 5.4.2.12), encoded by WP_012244291.1 or WP_012245016.1.
- D-Glucose 6-phosphate + H2O → D-Glucose + Phosphate in the cytosol. PPGKr (EC 3.1.3.9), encoded by WP_012245860.1.